Klebsiella aerogenes G7
=======================

Carbohydrate-active enzymes of this genome, by CAZy family (locus or protein name [GenBank protein]).
Taxonomy ID: 548
Lineage: cellular organisms; Bacteria; Pseudomonadati; Pseudomonadota; Gammaproteobacteria; Enterobacterales; Enterobacteriaceae; Klebsiella
Glycoside Hydrolases (GH) in 75 proteins; GlycosylTransferases (GT) in 41 proteins; Polysaccharide Lyases (PL) in 1 proteins; Carbohydrate Esterases (CE) in 6 proteins; Carbohydrate-Binding Modules (CBM) in 14 proteins

GH1 (7): EAG7_02557 [AML36301.1]; EAG7_00184 [AML33934.1]; EAG7_01622 [AML35368.1]; EAG7_04922 [AML38652.1]; EAG7_00482 [AML34231.1]; EAG7_05171 [AML38901.1]; EAG7_01824 [AML35569.1]
GH2 (2): EAG7_01718 [AML35464.1]; EAG7_04721 [AML38452.1]
GH3 (3): EAG7_01152 [AML34898.1]; EAG7_02161 [AML35906.1]; EAG7_00491 [AML34240.1]
GH4 (5): EAG7_04199 [AML37934.1]; EAG7_03739 [AML37478.1]; EAG7_01122 [AML34868.1]; EAG7_04122 [AML37859.1]; EAG7_03608 [AML37350.1]
GH5+CBM35 (1): EAG7_01621 [AML35367.1]
GH8 (1): EAG7_04319 [AML38054.1]
GH13 (4): EAG7_00785 [AML34532.1]; EAG7_03606 [AML37348.1]; EAG7_01646 [AML35392.1]; EAG7_04277 [AML38012.1]
GH18 (1): EAG7_01085 [AML34831.1]
GH18+CBM5 (2): EAG7_02766 [AML36510.1]; EAG7_03345 [AML37088.1]
GH19+CBM73 (1): EAG7_03146 [AML36890.1]
GH20 (1): EAG7_03602 [AML37344.1]
GH23 (7): EAG7_03373 [AML37116.1]; EAG7_05392 [AML39122.1]; EAG7_00934 [AML34680.1]; EAG7_01006 [AML34752.1]; EAG7_00397 [AML34147.1]; EAG7_04846 [AML38576.1]; EAG7_03789 [AML37528.1]
GH23+CBM50+CBM50 (1): EAG7_03124 [AML36868.1]
GH24 (4): EAG7_04332 [AML38067.1]; EAG7_00836 [AML34583.1]; EAG7_02372 [AML36117.1]; EAG7_01275 [AML35021.1]
GH28 (1): EAG7_00180 [AML33930.1]
GH31 (2): EAG7_04189 [AML37924.1]; EAG7_02552 [AML36296.1]
GH32 (2): EAG7_02336 [AML36081.1]; EAG7_05049 [AML38779.1]
GH33 (1): EAG7_01697 [AML35443.1]
GH36 (1): EAG7_04669 [AML38400.1]
GH37 (2): EAG7_01008 [AML34754.1]; EAG7_04334 [AML38069.1]
GH39 (1): EAG7_00560 [AML34309.1]
GH43 (1): EAG7_03222 [AML36966.1]
GH43+CBM91 (1): EAG7_01230 [AML34976.1]
GH63 (1): EAG7_04716 [AML38447.1]
GH73 (1): EAG7_02306 [AML36051.1]
GH77 (1): EAG7_04435 [AML38167.1]
GH88 (1): EAG7_04826 [AML38556.1]
GH102 (1): EAG7_05079 [AML38809.1]
GH103 (1): EAG7_05188 [AML38918.1]
GH104 (1): EAG7_05323 [AML39053.1]
GH105 (2): EAG7_00178 [AML33928.1]; EAG7_00859 [AML34606.1]
GH108 (2): EAG7_00616 [AML34365.1]; EAG7_03348 [AML37091.1]
GH154 (1): EAG7_04824 [AML38554.1]
GH186 (2): EAG7_02201 [AML35946.1]; EAG7_01374 [AML35120.1]
GHnc (5): EAG7_00828 [AML34575.1]; EAG7_00707 [AML34454.1]; EAG7_03531 [AML37273.1]; EAG7_04278 [AML38013.1]; EAG7_02170 [AML35915.1]
GT1 (1): EAG7_04832 [AML38562.1]
GT2 (9): EAG7_03092 [AML36836.1]; EAG7_03730 [AML37469.1]; EAG7_04363 [AML38098.1]; EAG7_04238 [AML37973.1]; EAG7_04379 [AML38112.1]; EAG7_04234 [AML37969.1]; EAG7_04317 [AML38052.1]; EAG7_04250 (fragment) [AML37985.1]; EAG7_02200 [AML35945.1]
GT4 (10): EAG7_03093 [AML36837.1]; EAG7_00559 [AML34308.1]; EAG7_04241 [AML37976.1]; EAG7_00555 [AML34304.1]; EAG7_00571 [AML34320.1]; EAG7_03094 [AML36838.1]; EAG7_00570 [AML34319.1]; EAG7_00554 [AML34303.1]; EAG7_02402 [AML36147.1]; EAG7_04240 [AML37975.1]
GT4+GT4 (1): EAG7_00569 [AML34318.1]
GT5 (1): EAG7_04427 [AML38159.1]
GT9 (3): EAG7_04242 [AML37977.1]; EAG7_04244 [AML37979.1]; EAG7_04243 [AML37978.1]
GT19 (1): EAG7_03150 [AML36894.1]
GT20 (1): EAG7_00855 [AML34602.1]
GT26 (1): EAG7_04019 [AML37756.1]
GT28 (1): EAG7_03243 [AML36987.1]
GT30 (1): EAG7_04235 [AML37970.1]
GT35 (2): EAG7_04434 [AML38166.1]; EAG7_04428 [AML38160.1]
GT51 (4): EAG7_03183 [AML36927.1]; EAG7_04465 [AML38197.1]; EAG7_05420 [AML33903.1]; EAG7_04604 [AML38335.1]
GT56 (1): EAG7_04021 [AML37758.1]
GT83 (1): EAG7_04366 [AML38101.1]
GT119 (2): EAG7_03244 [AML36988.1]; EAG7_02723 [AML36467.1]
GT120 (1): EAG7_04020 [AML37757.1]
PL22 (1): EAG7_02039 [AML35784.1]
CE4 (1): EAG7_01573 [AML35319.1]
CE4+GH153 (1): EAG7_03729 [AML37468.1]
CE8 (1): EAG7_02613 [AML36357.1]
CE9 (2): EAG7_02697 [AML36441.1]; EAG7_04672 [AML38403.1]
CE11 (1): EAG7_03236 [AML36980.1]
CBM34+GH13 (1): EAG7_03000 [AML36744.1]
CBM48+GH13 (2): EAG7_04425 [AML38157.1]; EAG7_04424 [AML38156.1]
CBM50 (4): EAG7_00877 [AML34624.1]; EAG7_04940 [AML38670.1]; EAG7_04819 [AML38549.1]; EAG7_05127 [AML38857.1]
CBMnc (1): EAG7_01971 [AML35716.1]